Organism: Kosakonia oryzendophytica. Proteins placed by automatic annotation (unreviewed entries).

Sub-pathway: 3-deoxy-D-manno-octulosonate from D-ribulose 5-phosphate
Step 2 of 3: 3-deoxy-8-phosphooctulonate synthase (EC 2.5.1.55). Genes: kdsA (GA0061071_10515, A0A1C4BGM5)
  D-arabinose 5-phosphate + phosphoenolpyruvate + H2O = 3-deoxy-alpha-D-manno-2-octulosonate-8-phosphate + phosphate [RHEA:14053]
Step 3 of 3: 3-deoxy-manno-octulosonate-8-phosphatase (EC 3.1.3.45). Genes: GA0061071_11818 (A0A1C4E5R8)
  3-deoxy-alpha-D-manno-2-octulosonate-8-phosphate + H2O = 3-deoxy-alpha-D-manno-oct-2-ulosonate + phosphate [RHEA:11500]

Pathway: 3-deoxy-D-manno-octulosonate biosynthesis (carbohydrate biosynthesis) in Kosakonia oryzendophytica.
